Complex: Predicted complex BPNT2-MICAL2-PLA2G7-PTPRN and others
Organism: Homo sapiens
Complex Portal accession: CPX-19672

Components:
1. SGSM2 (Small G protein signaling modulator 2, UniProt O43147)
2. MICAL2 ([F-actin]-monooxygenase MICAL2, UniProt O94851)
3. PLA2G7 (Platelet-activating factor acetylhydrolase, UniProt Q13093)
4. PTPRN (Receptor-type tyrosine-protein phosphatase-like N, UniProt Q16849)
5. PTPRN2 (Receptor-type tyrosine-protein phosphatase N2, UniProt Q92932)
6. BPNT2 (Golgi-resident adenosine 3',5'-bisphosphate 3'-phosphatase, UniProt Q9NX62)

hu.MAP: huMAP3_06496.1
Evidence: machine learning method evidence used in automatic assertion (ECO:0008004)